# Thiamine metabolism - Nocardioides dongxiaopingii
KEGG pathway noo00730
Organism: Nocardioides dongxiaopingii (Prokaryotes > Bacteria > Actinomycetota > Nocardioides)
Derived from the reference map by orthology, which does not show that the pathway is active here.
Class: Metabolism > Metabolism of cofactors and vitamins

## Reactions
* Thiamin monophosphate => Thiamin diphosphate. ATP + Thiamin monophosphate <=> ADP + Thiamin diphosphate (R00617, EC 2.7.4.16). Catalysed by thiamine-monophosphate kinase: FE634_14890.
* Thiamin monophosphate => Thiamine. Thiamin monophosphate + H2O <=> Thiamine + Orthophosphate (R02135, EC 3.1.3.100). Catalysed by ribosome biogenesis GTPase / thiamine phosphate phosphatase: rsgA (FE634_07990).
* Thiamin diphosphate => Thiamin monophosphate. Thiamin diphosphate + H2O <=> Thiamin monophosphate + Orthophosphate (R00615, EC 3.6.1.-). Catalysed by ribosome biogenesis GTPase / thiamine phosphate phosphatase: rsgA.
* Thiamin diphosphate => Thiamin triphosphate. Thiamin diphosphate + ADP <=> Thiamin triphosphate + AMP (R11319, EC 2.7.4.3). Catalysed by adenylate kinase: FE634_17130.
* D-Glyceraldehyde 3-phosphate + Pyruvate => 1-Deoxy-D-xylulose 5-phosphate. Pyruvate + D-Glyceraldehyde 3-phosphate <=> 1-Deoxy-D-xylulose 5-phosphate + CO2 (R05636, EC 2.2.1.7). Catalysed by 1-deoxy-D-xylulose-5-phosphate synthase: dxs (FE634_11205).
* [Enzyme]-cysteine + L-Cysteine => [Enzyme]-S-sulfanylcysteine. [Enzyme]-cysteine + L-Cysteine <=> [Enzyme]-S-sulfanylcysteine + L-Alanine (R07460, EC 2.8.1.7). Catalysed by cysteine desulfurase: FE634_05520, FE634_14000.
